D-alanine biosynthesis in Sinorhizobium americanum

Class: Amino-acid biosynthesis. Proteins placed by automatic annotation (unreviewed entries).

Sub-pathway: D-alanine from L-alanine
Step 1 of 1: alanine racemase (EC 5.1.1.1). Genes: alr (SAMCFNEI73_Ch1192, A0A1L3LKC9), alr (SAMCFNEI73_pC1035, A0A1L3LXC5)
  L-alanine = D-alanine [RHEA:20249]
